Ribosome - Bermanella marisrubri
KEGG pathway bmar03010
Organism: Bermanella marisrubri (Prokaryotes > Bacteria > other Gammaproteobacteria > Bermanella)
Derived from the reference map by orthology, which does not show that the pathway is active here.
Class: Genetic Information Processing > Translation

Genes
- rpsA (HF888_06505): 30S ribosomal protein S1 [K02945]
- rpsB (HF888_05080): 30S ribosomal protein S2 [K02967]
- rpsC (HF888_01645): 30S ribosomal protein S3 [K02982]
- rpsD (HF888_01735): 30S ribosomal protein S4 [K02986]
- rpsE (HF888_01700): 30S ribosomal protein S5 [K02988]
- rpsF (HF888_12820): 30S ribosomal protein S6 [K02990]
- rpsG (HF888_14505): 30S ribosomal protein S7 [K02992]
- rpsH (HF888_01685): 30S ribosomal protein S8 [K02994]
- rpsI (HF888_04205): 30S ribosomal protein S9 [K02996]
- rpsJ (HF888_01610): 30S ribosomal protein S10 [K02946]
- rpsK (HF888_01730): 30S ribosomal protein S11 [K02948]
- rpsL (HF888_14510): 30S ribosomal protein S12 [K02950]
- rpsM (HF888_01725): 30S ribosomal protein S13 [K02952]
- rpsN (HF888_01680): 30S ribosomal protein S14 [K02954]
- rpsO (HF888_12865): 30S ribosomal protein S15 [K02956]
- rpsP (HF888_04180): 30S ribosomal protein S16 [K02959]
- rpsQ (HF888_01660): 30S ribosomal protein S17 [K02961]
- rpsR (HF888_12815): 30S ribosomal protein S18 [K02963]
- rpsS (HF888_01635): 30S ribosomal protein S19 [K02965]
- rpsT (HF888_03470): 30S ribosomal protein S20 [K02968]
- rpsU (HF888_02215): 30S ribosomal protein S21 [K02970]
- rplA (HF888_14535): 50S ribosomal protein L1 [K02863]
- rplB (HF888_01630): 50S ribosomal protein L2 [K02886]
- rplC (HF888_01615): 50S ribosomal protein L3 [K02906]
- rplD (HF888_01620): 50S ribosomal protein L4 [K02926]
- rplE (HF888_01675): 50S ribosomal protein L5 [K02931]
- rplF (HF888_01690): 50S ribosomal protein L6 [K02933]
- rplL (HF888_14525): 50S ribosomal protein L7/L12 [K02935]
- rplI (HF888_12805): 50S ribosomal protein L9 [K02939]
- rplJ (HF888_14530): 50S ribosomal protein L10 [K02864]
- rplK (HF888_14540): 50S ribosomal protein L11 [K02867]
- rplM (HF888_04200): 50S ribosomal protein L13 [K02871]
- rplN (HF888_01665): 50S ribosomal protein L14 [K02874]
- rplO (HF888_01710): 50S ribosomal protein L15 [K02876]
- rplP (HF888_01650): 50S ribosomal protein L16 [K02878]
- rplQ (HF888_01745): 50S ribosomal protein L17 [K02879]
- rplR (HF888_01695): 50S ribosomal protein L18 [K02881]
- rplS (HF888_04195): 50S ribosomal protein L19 [K02884]
- rplT (HF888_10170): 50S ribosomal protein L20 [K02887]
- rplU (HF888_12785): 50S ribosomal protein L21 [K02888]
- rplV (HF888_01640): 50S ribosomal protein L22 [K02890]
- rplW (HF888_01625): 50S ribosomal protein L23 [K02892]
- rplX (HF888_01670): 50S ribosomal protein L24 [K02895]
- HF888_02505: 50S ribosomal protein L25/general stress protein Ctc [K02897]
- rpmA (HF888_12780): 50S ribosomal protein L27 [K02899]
- rpmB (HF888_00635): 50S ribosomal protein L28 [K02902]
- rpmC (HF888_01655): 50S ribosomal protein L29 [K02904]
- rpmD (HF888_01705): 50S ribosomal protein L30 [K02907]
- rpmE (HF888_01575): 50S ribosomal protein L31 [K02909]
- rpmF (HF888_07515): 50S ribosomal protein L32 [K02911]
- rpmG (HF888_00630): 50S ribosomal protein L33 [K02913]
- rpmH (HF888_00295): 50S ribosomal protein L34 [K02914]
- rpmI (HF888_10175): 50S ribosomal protein L35 [K02916]
- rpmJ (HF888_01720): 50S ribosomal protein L36 [K02919]
- HF888_02065: 16S ribosomal RNA [K01977]
- HF888_02080: 23S ribosomal RNA [K01980]
- HF888_02820: 23S ribosomal RNA [K01980]
- rrf (HF888_02085): 5S ribosomal RNA [K01985]
